Molybdopterin biosynthesis in Amycolatopsis vastitatis

Class: Cofactor biosynthesis. Proteins placed by automatic annotation (unreviewed entries).

Member: molybdopterin molybdotransferase (EC 2.10.1.1). Genes: CF165_25170 (A0A229T1R9), CF165_23790 (A0A229T282)
  adenylyl-molybdopterin + molybdate = Mo-molybdopterin + AMP + H(+) [RHEA:35047]
Member: GTP 3',8-cyclase (EC 4.1.99.22). Genes: moaA (CF165_24935, A0A229T1M9)
  GTP + AH2 + S-adenosyl-L-methionine = (8S)-3',8-cyclo-7,8-dihydroguanosine 5'-triphosphate + 5'-deoxyadenosine + L-methionine + A + H(+) [RHEA:49576]
Member: cyclic pyranopterin monophosphate synthase (EC 4.6.1.17). Genes: moaC (CF165_24955, A0A229T1E6)
  (8S)-3',8-cyclo-7,8-dihydroguanosine 5'-triphosphate = cyclic pyranopterin phosphate + diphosphate [RHEA:49580]
Other members. Genes: CF165_24950 (A0A229T2F1)
